Pathway: Citrate cycle (TCA cycle) - Brucella melitensis bv. 1 16M
KEGG pathway bme00020
Organism: Brucella melitensis bv. 1 16M (Prokaryotes > Bacteria > Alphaproteobacteria > Brucella)
Derived from the reference map by orthology, which does not show that the pathway is active here.
Class: Metabolism > Carbohydrate metabolism

The citrate cycle (TCA cycle, Krebs cycle) is an important aerobic pathway for the final steps of the oxidation of carbohydrates and fatty acids. The cycle starts with acetyl-CoA, the activated form of acetate, derived from glycolysis and pyruvate oxidation for carbohydrates and from beta oxidation of fatty acids. The two-carbon acetyl group in acetyl-CoA is transferred to the four-carbon compound of oxaloacetate to form the six-carbon compound of citrate. In a series of reactions two carbons in citrate are oxidized to CO2 and the reaction pathway supplies NADH for use in the oxidative phosphorylation and other metabolic processes. The pathway also supplies important precursor metabolites including 2-oxoglutarate. At the end of the cycle the remaining four-carbon part is transformed back to oxaloacetate. According to the genome sequence data, many organisms seem to lack genes for the full cycle, but contain genes for specific segments.

Citrate cycle (TCA cycle, Krebs cycle) (module M00009, complete in this genome):
1) Acetyl-CoA + Oxaloacetate <=> Citrate. Citrate + CoA <=> Acetyl-CoA + H2O + Oxaloacetate (R00351, EC 2.3.3.1). Catalysed by citrate synthase: BMEI0836.
2) Citrate <=> Isocitrate. Citrate <=> cis-Aconitate + H2O (R01325, EC 4.2.1.3). Catalysed by aconitate hydratase: BMEI1855. Then: Isocitrate <=> cis-Aconitate + H2O (R01900, EC 4.2.1.3). Catalysed by aconitate hydratase: BMEI1855. Alternatively: Citrate <=> Isocitrate (R01324, EC 4.2.1.3). Catalysed by aconitate hydratase: BMEI1855.
3) Isocitrate => 2-Oxoglutarate. Isocitrate + NADP+ <=> Oxalosuccinate + NADPH + H+ (R01899, EC 1.1.1.42). Catalysed by isocitrate dehydrogenase: BMEI0791. Then: Oxalosuccinate <=> 2-Oxoglutarate + CO2 (R00268, EC 1.1.1.42). Catalysed by isocitrate dehydrogenase: BMEI0791. Alternatively: Isocitrate + NADP+ <=> 2-Oxoglutarate + CO2 + NADPH + H+ (R00267, EC 1.1.1.42). Catalysed by isocitrate dehydrogenase: BMEI0791.
4) 2-Oxoglutarate + Enzyme N6-(lipoyl)lysine => [Dihydrolipoyllysine-residue succinyltransferase] S-succinyldihydrolipoyllysine. 2-Oxoglutarate + Thiamin diphosphate <=> 3-Carboxy-1-hydroxypropyl-ThPP + CO2 (R00621, EC 1.2.4.2). Catalysed by 2-oxoglutarate dehydrogenase E1 component: BMEI0140. Then: 3-Carboxy-1-hydroxypropyl-ThPP + Enzyme N6-(lipoyl)lysine <=> [Dihydrolipoyllysine-residue succinyltransferase] S-succinyldihydrolipoyllysine + Thiamin diphosphate (R03316, EC 1.2.4.2). Catalysed by 2-oxoglutarate dehydrogenase E1 component: BMEI0140. Alternatively: 2-Oxoglutarate + Enzyme N6-(lipoyl)lysine <=> [Dihydrolipoyllysine-residue succinyltransferase] S-succinyldihydrolipoyllysine + CO2 (R01700, EC 1.2.4.2). Catalysed by 2-oxoglutarate dehydrogenase E1 component: BMEI0140.
5) [Dihydrolipoyllysine-residue succinyltransferase] S-succinyldihydrolipoyllysine <=> Succinyl-CoA + Enzyme N6-(dihydrolipoyl)lysine. Succinyl-CoA + Enzyme N6-(dihydrolipoyl)lysine <=> CoA + [Dihydrolipoyllysine-residue succinyltransferase] S-succinyldihydrolipoyllysine (R02570, EC 2.3.1.61). Catalysed by 2-oxoglutarate dehydrogenase E2 component (dihydrolipoamide succinyltransferase): BMEI0141.
6) Enzyme N6-(dihydrolipoyl)lysine <=> Enzyme N6-(lipoyl)lysine. Enzyme N6-(dihydrolipoyl)lysine + NAD+ <=> Enzyme N6-(lipoyl)lysine + NADH + H+ (R07618, EC 1.8.1.4). Catalysed by dihydrolipoyl dehydrogenase: BMEI0857, BMEI0145, BMEII0744, BMEII0745.
7) Succinyl-CoA <=> Succinate. ATP + Succinate + CoA <=> ADP + Orthophosphate + Succinyl-CoA (R00405, EC 6.2.1.5). Catalysed by succinyl-CoA synthetase alpha subunit: BMEI0139; succinyl-CoA synthetase beta subunit: BMEI0138. Alternatively: Succinyl-CoA + Acetate <=> Acetyl-CoA + Succinate (R10343, EC 2.8.3.18). Catalysed by succinyl-CoA:acetate CoA-transferase: BMEI0928.
8) Succinate <=> Fumarate. Quinone + Succinate <=> Hydroquinone + Fumarate (R02164, EC 1.3.5.1). Catalysed by succinate dehydrogenase flavoprotein subunit: BMEI0161; succinate dehydrogenase iron-sulfur subunit: BMEI0162; succinate dehydrogenase cytochrome b subunit: BMEI0159; succinate dehydrogenase membrane anchor subunit: BMEI0160.
9) Fumarate <=> (S)-Malate. (S)-Malate <=> Fumarate + H2O (R01082, EC 4.2.1.2). Catalysed by fumarate hydratase, class I: BMEI1016; fumarate hydratase, class II: BMEII1051.
10) (S)-Malate <=> Oxaloacetate. (S)-Malate + NAD+ <=> Oxaloacetate + NADH + H+ (R00342, EC 1.1.1.37). Catalysed by malate dehydrogenase: BMEI0137.

Pyruvate oxidation, pyruvate => acetyl-CoA (module M00307, complete in this genome):
1) Pyruvate + Thiamin diphosphate => 2-(alpha-Hydroxyethyl)thiamine diphosphate. Pyruvate + Thiamin diphosphate <=> 2-(alpha-Hydroxyethyl)thiamine diphosphate + CO2 (R00014, EC 1.2.4.1). Catalysed by pyruvate dehydrogenase E1 component subunit alpha: BMEI0854; pyruvate dehydrogenase E1 component subunit beta: BMEI0855.
2) 2-(alpha-Hydroxyethyl)thiamine diphosphate + Enzyme N6-(lipoyl)lysine <=> [Dihydrolipoyllysine-residue acetyltransferase] S-acetyldihydrolipoyllysine + Thiamin diphosphate (R03270, EC 1.2.4.1). Catalysed by pyruvate dehydrogenase E1 component subunit alpha: BMEI0854; pyruvate dehydrogenase E1 component subunit beta: BMEI0855.
3) [Dihydrolipoyllysine-residue acetyltransferase] S-acetyldihydrolipoyllysine <=> Acetyl-CoA + Enzyme N6-(dihydrolipoyl)lysine. Acetyl-CoA + Enzyme N6-(dihydrolipoyl)lysine <=> CoA + [Dihydrolipoyllysine-residue acetyltransferase] S-acetyldihydrolipoyllysine (R02569, EC 2.3.1.12). Catalysed by pyruvate dehydrogenase E2 component (dihydrolipoyllysine-residue acetyltransferase): BMEI0856, BMEII0060.
  Alternative to steps 1-3: Pyruvate => Acetyl-CoA. Pyruvate + CoA + NAD+ <=> Acetyl-CoA + CO2 + NADH + H+ (R00209, EC 1.2.1.104). Catalysed by pyruvate dehydrogenase E1 component subunit alpha: BMEI0854; pyruvate dehydrogenase E1 component subunit beta: BMEI0855; dihydrolipoyl dehydrogenase: BMEI0857, BMEI0145, BMEII0744, BMEII0745; pyruvate dehydrogenase E2 component (dihydrolipoyllysine-residue acetyltransferase): BMEI0856, BMEII0060.
4) Enzyme N6-(dihydrolipoyl)lysine <=> Enzyme N6-(lipoyl)lysine. Reaction R07618 (BMEI0857, BMEI0145, BMEII0744, BMEII0745), as in step 6 of module M00009.

Further reactions:
  Oxaloacetate => Phosphoenolpyruvate. ATP + Oxaloacetate <=> ADP + Phosphoenolpyruvate + CO2 (R00341, EC 4.1.1.49). Catalysed by phosphoenolpyruvate carboxykinase (ATP): BMEI2037.
  Pyruvate => Oxaloacetate. ATP + Pyruvate + HCO3- <=> ADP + Orthophosphate + Oxaloacetate (R00344, EC 6.4.1.1). Catalysed by pyruvate carboxylase: BMEI0266.

Compounds on the reference map, across all species:
Pyruvate; Acetyl-CoA; 2-Oxoglutarate; Oxaloacetate; Succinate; Thiamin diphosphate; Phosphoenolpyruvate; Succinyl-CoA; Fumarate; (S)-Malate; Citrate; Isocitrate; cis-Aconitate; 2-(alpha-Hydroxyethyl)thiamine diphosphate; Oxalosuccinate; 3-Carboxy-1-hydroxypropyl-ThPP; Enzyme N6-(lipoyl)lysine; Enzyme N6-(dihydrolipoyl)lysine; [Dihydrolipoyllysine-residue succinyltransferase] S-succinyldihydrolipoyllysine; [Dihydrolipoyllysine-residue acetyltransferase] S-acetyldihydrolipoyllysine

Modules complete in this genome:
  Citrate cycle, first carbon oxidation, oxaloacetate => 2-oxoglutarate (M00010)
  Citrate cycle, second carbon oxidation, 2-oxoglutarate => oxaloacetate (M00011)
  Gluconeogenesis, oxaloacetate => fructose-6P (M00003)
  Citrate cycle (TCA cycle, Krebs cycle) (M00009)
  Pyruvate oxidation, pyruvate => acetyl-CoA (M00307)

Related pathways:
  Glycolysis / Gluconeogenesis; Ascorbate and aldarate metabolism; Fatty acid biosynthesis; Fatty acid degradation; Oxidative phosphorylation; Arginine biosynthesis; Alanine, aspartate and glutamate metabolism; Valine, leucine and isoleucine degradation; Tyrosine metabolism; D-Amino acid metabolism; Glyoxylate and dicarboxylate metabolism
